52773.3 (emmamglass/PATHGENN): Aminobenzoate degradation
Organism: Schaalia meyeri
4 reactions and 4 genes.
The model file names no subsystems; reactions are grouped by the subsystem or pathway that their identifiers have in BiGG, VMH, KEGG or MetaCyc, so a group may be only a fragment of its pathway.
Identifiers like lagg:B0E33_10030 are KEGG genes, often of other species, which seem to stand in for this genome's matching genes.

1. Acylamide aminohydrolase, EC 3.5.1.4
   Benzamide + H2O → Benzoate + NH3  (cytosol)
   Genes: lagg:B0E33_10030

2. vanillin:NAD oxidoreductase, EC 1.2.1.67
   Vanillin + H2O + NAD ⇌ Vanillate + NADH + 2 H+  (cytosol)
   Genes: pstg:E8M01_18255 or phr:C6569_00880

3. nitrosobenzene:NADP+ oxidoreductase, EC 1.7.1.-
   Nitrobenzol + NADPH + H+ ⇌ Nitrosobenzene + H2O + NADP  (cytosol)
   Genes: ag:AAK26512

4. hydroxylaminobenzene:NADP+ oxidoreductase, EC 1.7.1.-
   NADPH + H+ + Nitrosobenzene ⇌ N-Hydroxyarylamine + NADP  (cytosol)
   Genes: ag:AAK26512